A KEGG organism pathway
Organism: Flavobacterium acetivorans (Prokaryotes > Bacteria > Bacteroidota > Flavobacterium)
Derived from the reference map by orthology, which does not show that the pathway is active here.
Only part of this genome's gene assignments is listed here.

Genes:
  ligA (LNP19_13815): DNA ligase (NAD+) [K01972; EC 6.5.1.2]
  dnaB (LNP19_07545): replicative DNA helicase [K02314; EC 5.6.2.3]
  dnaG (LNP19_06800): DNA primase [K02316; EC 2.7.7.101]
  polA (LNP19_06115): DNA polymerase I [K02335; EC 2.7.7.7]
  dnaE (LNP19_05415): DNA polymerase III subunit alpha [K02337; EC 2.7.7.7]
  dnaE (LNP19_11265): DNA polymerase III subunit alpha [K02337; EC 2.7.7.7]
  dnaN (LNP19_13305): DNA polymerase III subunit beta [K02338; EC 2.7.7.7]
  holA (LNP19_11920): DNA polymerase III subunit delta [K02340; EC 2.7.7.7]
  dnaX (LNP19_13110): DNA polymerase III subunit gamma/tau [K02343; EC 2.7.7.7]
  ssb (LNP19_04675): single-strand DNA-binding protein [K03111]
  ssb (LNP19_05925): single-strand DNA-binding protein [K03111]
  rnhA (LNP19_03465): ribonuclease HI [K03469; EC 3.1.26.4]

The pathway described above: DNA replication - Flavobacterium acetivorans
KEGG pathway fav03030
Class: Genetic Information Processing > Replication and repair
